Glucan Metabolism in Micromonospora coxensis DSM 45161
Subsystem of EMBL GEMs Micromonospora coxensis DSM 45161, a genome-scale metabolic model of Micromonospora coxensis DSM 45161. It holds 5 reactions and 3 genes.
The model file names no subsystems; reactions are grouped by the subsystem or pathway that their identifiers have in BiGG, VMH, KEGG or MetaCyc, so a group may be only a fragment of its pathway.

1. Glucan hydrolysis by beta-1,4- and beta-1,3 glucosidase
   3 H2O + Beta-1,3/1,4-glucan (Barley, n=4, Glc beta1->3,4 Glc) => 4 D-Glucose  (cytosol)
   Genes: WP_088977247.1 or WP_088978847.1

2. Glucan hydrolysis by beta-1,4- and beta-1,3 glucosidase
   5 H2O + Beta-1,3/1,4-glucan (Barley, n=6, Glc beta1->3,4 Glc) => 6 D-Glucose  (cytosol)
   Genes: WP_088977247.1 or WP_088978847.1

3. Glucan hydrolysis by beta-1,4- and beta-1,3 glucosidase
   249 H2O + Beta-1,3/1,4-glucan (Barley, n=1500, Glc beta1->3,4 Glc) => 250 Beta-1,3/1,4-glucan (Barley, n=6, Glc beta1->3,4 Glc)  (extracellular space)
   Genes: WP_088975491.1

4. Glucan hydrolysis by beta-1,4- and beta-1,3 glucosidase
   309 H2O + Beta-1,3/1,4-glucan (Barley, n=1500, Glc beta1->3,4 Glc) => 180 Beta-1,3/1,4-glucan (Barley, n=4, Glc beta1->3,4 Glc) + 130 Beta-1,3/1,4-glucan (Barley, n=6, Glc beta1->3,4 Glc)  (extracellular space)
   Genes: WP_088975491.1

5. Glucan hydrolysis by beta-1,4- and beta-1,3 glucosidase
   374 H2O + Beta-1,3/1,4-glucan (Barley, n=1500, Glc beta1->3,4 Glc) => 375 Beta-1,3/1,4-glucan (Barley, n=4, Glc beta1->3,4 Glc)  (extracellular space)
   Genes: WP_088975491.1

Genes: WP_088977247.1, WP_088978847.1, WP_088975491.1